One subsystem of EMBL GEMs Asticcacaulis taihuensis CGMCC 1 3431, a genome-scale metabolic model of Asticcacaulis taihuensis CGMCC 1 3431: 11 reactions and 21 genes.
The model file names no subsystems; reactions are grouped by the subsystem or pathway that their identifiers have in BiGG, VMH, KEGG or MetaCyc, so a group may be only a fragment of its pathway.

- Cys-Gly + H2O => L-Cysteine + Glycine in the cytosol. Alanyl aminopeptidase (cys-gly) (EC 3.4.13.18), encoded by WP_090642866.1 or WP_090642964.1 or WP_090646393.1 or WP_090649727.1 or WP_090650109.1.
- L-Cysteine + H2O => Hydrogen sulfide + Ammonium + Pyruvate in the cytosol. Cysteine Desulfhydrase (EC 4.4.1.8), encoded by WP_090648505.1.
- O-Acetyl-L-serine + Hydrogen sulfide => Acetate + L-Cysteine + H+ in the cytosol. Cysteine synthase (EC 2.5.1.65), encoded by WP_090649921.1 or WP_090650838.1.
- L-Cysteine => L-Alanine + Sulfur in the cytosol. Cysteine desulfurase, encoded by WP_090642964.1.
- ATP + GTP + H2O + Sulfate => Adenosine 5'-phosphosulfate + GDP + Phosphate + Diphosphate in the cytosol. Sulfate adenyltransferase (EC 2.7.7.4), encoded by WP_090650419.1 or (WP_090646556.1 and WP_090648663.1).
- Adenosine 5'-phosphosulfate + ATP => ADP + H+ + 3'-Phosphoadenylyl sulfate in the cytosol. Adenylyl-sulfate kinase (EC 2.7.1.25), encoded by WP_090648627.1.
- 3'-Phosphoadenylyl sulfate + Reduced thioredoxin => 2 H+ + Adenosine 3',5'-bisphosphate + Sulfite + Oxidized thioredoxin in the cytosol. Phosphoadenylyl-sulfate reductase (thioredoxin) (EC 1.8.4.8), encoded by WP_090649903.1 or WP_090650047.1.
- H2O + Adenosine 3',5'-bisphosphate => AMP + Phosphate in the cytosol. 3',5'-bisphosphate nucleotidase (EC 3.1.3.7), encoded by WP_090643994.1 or WP_090648656.1.
- Glutaredoxin (reduced) + 3'-Phosphoadenylyl sulfate => Glutaredoxin (oxidized) + 2 H+ + Adenosine 3',5'-bisphosphate + Sulfite in the cytosol. Phosphoadenylyl-sulfate reductase (glutaredoxin) (EC 1.8.4.8), encoded by WP_090646792.1 or WP_090647923.1.
- Acetyl-CoA + L-Serine <=> O-Acetyl-L-serine + CoA in the cytosol. Serine O-acetyltransferase (EC 2.3.1.30), encoded by WP_090645358.1 or WP_090648489.1.
- O-Acetyl-L-serine + Thiosulfate => Acetate + S-Sulfo-L-cysteine in the cytosol. O-acetyl-L-serine sulfhydrylase (EC 2.5.1.47), encoded by WP_090646600.1.

Genes: WP_090648627.1, WP_090642866.1, WP_090642964.1, WP_090646393.1, WP_090649727.1, WP_090650109.1, WP_090643994.1, WP_090648656.1, WP_090648505.1, WP_090649921.1, WP_090650838.1, WP_090649903.1, WP_090650047.1, WP_090646792.1, WP_090647923.1, WP_090650419.1, WP_090646556.1, WP_090648663.1, WP_090645358.1, WP_090648489.1, WP_090646600.1

Subsystem: Cysteine Metabolism